Fatty acid elongation - Ceratitis capitata (Mediterranean fruit fly)
KEGG pathway ccat00062
Organism: Ceratitis capitata (Mediterranean fruit fly) (Eukaryotes > Animals > Insects > Diptera)
The steps and any description are KEGG's general ones. This genome's genes are matched to them by orthology.
Only part of this genome's gene assignments is listed here.
Class: Metabolism > Lipid metabolism

Fatty acid elongation in mitochondria (module M00085, complete in this genome):
Step 1: Acyl-CoA + Acetyl-CoA => 3-Oxoacyl-CoA. Acyl-CoA + Acetyl-CoA <=> CoA + 3-Oxoacyl-CoA (R00391, EC 2.3.1.16). Catalysed by acetyl-CoA acyltransferase 2: yip2 (101449329); acetyl-CoA acyltransferase: Mtpbeta (101457951).
Step 2: 3-Oxoacyl-CoA <=> (3S)-3-Hydroxyacyl-CoA. (3S)-3-Hydroxyacyl-CoA + NAD+ <=> 3-Oxoacyl-CoA + NADH + H+ (R01778, EC 1.1.1.211). Catalysed by enoyl-CoA hydratase / long-chain 3-hydroxyacyl-CoA dehydrogenase: Mtpalpha (101457240).
Step 3: (3S)-3-Hydroxyacyl-CoA <=> trans-2,3-Dehydroacyl-CoA. (3S)-3-Hydroxyacyl-CoA <=> trans-2,3-Dehydroacyl-CoA + H2O (R02685, EC 4.2.1.17). Catalysed by enoyl-CoA hydratase: Echs1 (101461746); enoyl-CoA hydratase / long-chain 3-hydroxyacyl-CoA dehydrogenase: Mtpalpha.
Step 4: trans-2,3-Dehydroacyl-CoA => Acyl-CoA. Acyl-CoA + NADP+ <=> trans-2,3-Dehydroacyl-CoA + NADPH + H+ (R07162, EC 1.3.1.38). Catalysed by mitochondrial enoyl-[acyl-carrier protein] reductase / trans-2-enoyl-CoA reductase: 101462351, 105664874.
Step 5: From the substrate of step 1: Butanoyl-CoA + Acetyl-CoA => 3-Oxohexanoyl-CoA. Acetyl-CoA + Butanoyl-CoA <=> CoA + 3-Oxohexanoyl-CoA (R01177, EC 2.3.1.16). Catalysed by acetyl-CoA acyltransferase 2: yip2; acetyl-CoA acyltransferase: Mtpbeta.
Step 6: 3-Oxohexanoyl-CoA <=> (S)-Hydroxyhexanoyl-CoA. (S)-Hydroxyhexanoyl-CoA + NAD+ <=> 3-Oxohexanoyl-CoA + NADH + H+ (R04748, EC 1.1.1.211). Catalysed by enoyl-CoA hydratase / long-chain 3-hydroxyacyl-CoA dehydrogenase: Mtpalpha.
Step 7: (S)-Hydroxyhexanoyl-CoA <=> trans-Hex-2-enoyl-CoA. (S)-Hydroxyhexanoyl-CoA <=> trans-Hex-2-enoyl-CoA + H2O (R04749, EC 4.2.1.17). Catalysed by enoyl-CoA hydratase: Echs1; enoyl-CoA hydratase / long-chain 3-hydroxyacyl-CoA dehydrogenase: Mtpalpha.
Step 8: trans-Hex-2-enoyl-CoA => Hexanoyl-CoA. trans-Hex-2-enoyl-CoA + NADPH + H+ <=> Hexanoyl-CoA + NADP+ (R06985, EC 1.3.1.38). Catalysed by mitochondrial enoyl-[acyl-carrier protein] reductase / trans-2-enoyl-CoA reductase: 101462351, 105664874.
Step 9: Hexanoyl-CoA + Acetyl-CoA => 3-Oxooctanoyl-CoA. Hexanoyl-CoA + Acetyl-CoA <=> CoA + 3-Oxooctanoyl-CoA (R04747, EC 2.3.1.16). Catalysed by acetyl-CoA acyltransferase 2: yip2; acetyl-CoA acyltransferase: Mtpbeta.
Step 10: 3-Oxooctanoyl-CoA <=> (S)-3-Hydroxyoctanoyl-CoA. (S)-3-Hydroxyoctanoyl-CoA + NAD+ <=> 3-Oxooctanoyl-CoA + NADH + H+ (R04745, EC 1.1.1.211). Catalysed by enoyl-CoA hydratase / long-chain 3-hydroxyacyl-CoA dehydrogenase: Mtpalpha.
Step 11: (S)-3-Hydroxyoctanoyl-CoA <=> trans-Oct-2-enoyl-CoA. (S)-3-Hydroxyoctanoyl-CoA <=> trans-Oct-2-enoyl-CoA + H2O (R04746, EC 4.2.1.17). Catalysed by enoyl-CoA hydratase: Echs1; enoyl-CoA hydratase / long-chain 3-hydroxyacyl-CoA dehydrogenase: Mtpalpha.
Step 12: trans-Oct-2-enoyl-CoA => Octanoyl-CoA. Octanoyl-CoA + NADP+ <=> trans-Oct-2-enoyl-CoA + NADPH + H+ (R03776, EC 1.3.1.38). Catalysed by mitochondrial enoyl-[acyl-carrier protein] reductase / trans-2-enoyl-CoA reductase: 101462351, 105664874.
Step 13: Octanoyl-CoA + Acetyl-CoA => 3-Oxodecanoyl-CoA. Octanoyl-CoA + Acetyl-CoA <=> CoA + 3-Oxodecanoyl-CoA (R03778, EC 2.3.1.16). Catalysed by acetyl-CoA acyltransferase 2: yip2; acetyl-CoA acyltransferase: Mtpbeta.
Step 14: 3-Oxodecanoyl-CoA <=> (S)-Hydroxydecanoyl-CoA. (S)-Hydroxydecanoyl-CoA + NAD+ <=> 3-Oxodecanoyl-CoA + NADH + H+ (R04743, EC 1.1.1.211). Catalysed by enoyl-CoA hydratase / long-chain 3-hydroxyacyl-CoA dehydrogenase: Mtpalpha.
Step 15: (S)-Hydroxydecanoyl-CoA <=> trans-Dec-2-enoyl-CoA. (S)-Hydroxydecanoyl-CoA <=> trans-Dec-2-enoyl-CoA + H2O (R04744, EC 4.2.1.17). Catalysed by enoyl-CoA hydratase: Echs1; enoyl-CoA hydratase / long-chain 3-hydroxyacyl-CoA dehydrogenase: Mtpalpha.
Step 16: trans-Dec-2-enoyl-CoA => Decanoyl-CoA. Decanoyl-CoA + NADP+ <=> trans-Dec-2-enoyl-CoA + NADPH + H+ (R04753, EC 1.3.1.38). Catalysed by mitochondrial enoyl-[acyl-carrier protein] reductase / trans-2-enoyl-CoA reductase: 101462351, 105664874.
Step 17: Decanoyl-CoA + Acetyl-CoA => 3-Oxododecanoyl-CoA. Decanoyl-CoA + Acetyl-CoA <=> CoA + 3-Oxododecanoyl-CoA (R04742, EC 2.3.1.16). Catalysed by acetyl-CoA acyltransferase 2: yip2; acetyl-CoA acyltransferase: Mtpbeta.
Step 18: 3-Oxododecanoyl-CoA <=> (S)-3-Hydroxydodecanoyl-CoA. (S)-3-Hydroxydodecanoyl-CoA + NAD+ <=> 3-Oxododecanoyl-CoA + NADH + H+ (R04741, EC 1.1.1.211). Catalysed by enoyl-CoA hydratase / long-chain 3-hydroxyacyl-CoA dehydrogenase: Mtpalpha.
Step 19: (S)-3-Hydroxydodecanoyl-CoA <=> 2-trans-Dodecenoyl-CoA. (S)-3-Hydroxydodecanoyl-CoA <=> 2-trans-Dodecenoyl-CoA + H2O (R04170, EC 4.2.1.17). Catalysed by enoyl-CoA hydratase: Echs1; enoyl-CoA hydratase / long-chain 3-hydroxyacyl-CoA dehydrogenase: Mtpalpha.
Step 20: 2-trans-Dodecenoyl-CoA => Lauroyl-CoA. Lauroyl-CoA + NADP+ <=> 2-trans-Dodecenoyl-CoA + NADPH + H+ (R03856, EC 1.3.1.38). Catalysed by mitochondrial enoyl-[acyl-carrier protein] reductase / trans-2-enoyl-CoA reductase: 101462351, 105664874.
Step 21: Lauroyl-CoA + Acetyl-CoA => 3-Oxotetradecanoyl-CoA. Lauroyl-CoA + Acetyl-CoA <=> CoA + 3-Oxotetradecanoyl-CoA (R03858, EC 2.3.1.16). Catalysed by acetyl-CoA acyltransferase 2: yip2; acetyl-CoA acyltransferase: Mtpbeta.
Step 22: 3-Oxotetradecanoyl-CoA <=> (S)-3-Hydroxytetradecanoyl-CoA. (S)-3-Hydroxytetradecanoyl-CoA + NAD+ <=> 3-Oxotetradecanoyl-CoA + NADH (R04739, EC 1.1.1.211). Catalysed by enoyl-CoA hydratase / long-chain 3-hydroxyacyl-CoA dehydrogenase: Mtpalpha.
Step 23: (S)-3-Hydroxytetradecanoyl-CoA <=> trans-Tetradec-2-enoyl-CoA. (S)-3-Hydroxytetradecanoyl-CoA <=> trans-Tetradec-2-enoyl-CoA + H2O (R04740, EC 4.2.1.17). Catalysed by enoyl-CoA hydratase: Echs1; enoyl-CoA hydratase / long-chain 3-hydroxyacyl-CoA dehydrogenase: Mtpalpha.
Step 24: trans-Tetradec-2-enoyl-CoA => Tetradecanoyl-CoA. Tetradecanoyl-CoA + NADP+ <=> trans-Tetradec-2-enoyl-CoA + NADPH + H+ (R03989, EC 1.3.1.38). Catalysed by mitochondrial enoyl-[acyl-carrier protein] reductase / trans-2-enoyl-CoA reductase: 101462351, 105664874.
Step 25: Tetradecanoyl-CoA + Acetyl-CoA => 3-Oxopalmitoyl-CoA. Tetradecanoyl-CoA + Acetyl-CoA <=> CoA + 3-Oxopalmitoyl-CoA (R03991, EC 2.3.1.16). Catalysed by acetyl-CoA acyltransferase 2: yip2; acetyl-CoA acyltransferase: Mtpbeta.
Step 26: 3-Oxopalmitoyl-CoA <=> (S)-3-Hydroxyhexadecanoyl-CoA. (S)-3-Hydroxyhexadecanoyl-CoA + NAD+ <=> 3-Oxopalmitoyl-CoA + NADH + H+ (R04737, EC 1.1.1.211). Catalysed by enoyl-CoA hydratase / long-chain 3-hydroxyacyl-CoA dehydrogenase: Mtpalpha.
Step 27: (S)-3-Hydroxyhexadecanoyl-CoA <=> trans-Hexadec-2-enoyl-CoA. (S)-3-Hydroxyhexadecanoyl-CoA <=> trans-Hexadec-2-enoyl-CoA + H2O (R04738, EC 4.2.1.17). Catalysed by enoyl-CoA hydratase: Echs1; enoyl-CoA hydratase / long-chain 3-hydroxyacyl-CoA dehydrogenase: Mtpalpha.
Step 28: trans-Hexadec-2-enoyl-CoA => Palmitoyl-CoA. Palmitoyl-CoA + NADP+ <=> trans-Hexadec-2-enoyl-CoA + NADPH + H+ (R01278, EC 1.3.1.38). Catalysed by mitochondrial enoyl-[acyl-carrier protein] reductase / trans-2-enoyl-CoA reductase: 101462351, 105664874.

Further reactions:
- Palmitoyl-CoA => Hexadecanoic acid. Palmitoyl-CoA + H2O <=> CoA + Hexadecanoic acid (R01274, EC 3.1.2.22). Catalysed by palmitoyl-protein thioesterase: Ppt1 (101451476), Ppt2 (101460358).
- Malonyl-CoA + Very-long-chain acyl-CoA => Very-long-chain 3-oxoacyl-CoA. Very-long-chain acyl-CoA + Malonyl-CoA <=> Very-long-chain 3-oxoacyl-CoA + CO2 + CoA (R10825, EC 2.3.1.199). Catalysed by elongation of very long chain fatty acids protein 6: Baldspot (101455162); elongation of very long chain fatty acids protein 4: 101456346, 101457403, 101457584, 101457763, 101457936, 101458266; elongation of very long chain fatty acids protein 7: 101455296, 101456048, Elovl7 (101456469).
- Very-long-chain 3-oxoacyl-CoA => Very-long-chain (3R)-3-hydroxyacyl-CoA. Very-long-chain (3R)-3-hydroxyacyl-CoA + NADP+ <=> Very-long-chain 3-oxoacyl-CoA + NADPH + H+ (R10826, EC 1.1.1.330). Catalysed by 17beta-estradiol 17-dehydrogenase / very-long-chain 3-oxoacyl-CoA reductase: spidey (101463440).
- Very-long-chain (3R)-3-hydroxyacyl-CoA => Very-long-chain trans-2,3-dehydroacyl-CoA. Very-long-chain (3R)-3-hydroxyacyl-CoA <=> Very-long-chain trans-2,3-dehydroacyl-CoA + H2O (R10827, EC 4.2.1.134). Catalysed by very-long-chain (3R)-3-hydroxyacyl-CoA dehydratase: Hacd1 (101452332), Hacd2 (101456497).
- Very-long-chain trans-2,3-dehydroacyl-CoA => Long-chain acyl-CoA. Very-long-chain acyl-CoA + NADP+ <=> Very-long-chain trans-2,3-dehydroacyl-CoA + NADPH + H+ (R10828, EC 1.3.1.93). Catalysed by very-long-chain enoyl-CoA reductase: Sc2 (101451986).

Modules complete in this genome:
- Fatty acid elongation in endoplasmic reticulum (M00415)
- Fatty acid elongation in mitochondria (M00085)
